# Seita.9G521500 targets (part 3 of 3)

Organism: Setaria italica
Source: PlantRegMap
Method: promoter scan with the factor's binding motif, no further support

Genes with the motif in their promoter, continued:
Seita.6G252900, Seita.6G253000, Seita.6G253300, Seita.6G254300, Seita.6G254400, Seita.6G255600, Seita.6G255800, Seita.6G256000, Seita.7G001300, Seita.7G001400, Seita.7G001600, Seita.7G002200, Seita.7G003100, Seita.7G003200, Seita.7G003400, Seita.7G004700, Seita.7G004800, Seita.7G006500, Seita.7G006700, Seita.7G008000, Seita.7G008300, Seita.7G008700, Seita.7G010800, Seita.7G011700, Seita.7G012300,
Seita.7G012400, Seita.7G013900, Seita.7G015500, Seita.7G015700, Seita.7G016000, Seita.7G016700, Seita.7G017200, Seita.7G017500, Seita.7G017600, Seita.7G017700, Seita.7G019000, Seita.7G019300, Seita.7G020600, Seita.7G020700, Seita.7G024600, Seita.7G027400, Seita.7G027900, Seita.7G028100, Seita.7G028600, Seita.7G028800, Seita.7G028900, Seita.7G029000, Seita.7G030800, Seita.7G030900, Seita.7G031600,
Seita.7G032500, Seita.7G035500, Seita.7G035700, Seita.7G035800, Seita.7G036400, Seita.7G037100, Seita.7G037900, Seita.7G038800, Seita.7G038900, Seita.7G039200, Seita.7G039400, Seita.7G039700, Seita.7G040500, Seita.7G041400, Seita.7G042100, Seita.7G042200, Seita.7G045800, Seita.7G046300, Seita.7G047300, Seita.7G047800, Seita.7G048600, Seita.7G049100, Seita.7G049600, Seita.7G051400, Seita.7G051700,
Seita.7G053700, Seita.7G054000, Seita.7G055900, Seita.7G056700, Seita.7G057500, Seita.7G057800, Seita.7G058600, Seita.7G058800, Seita.7G060300, Seita.7G061200, Seita.7G062100, Seita.7G063100, Seita.7G065400, Seita.7G066200, Seita.7G066700, Seita.7G066800, Seita.7G068900, Seita.7G070200, Seita.7G071300, Seita.7G073300, Seita.7G073600, Seita.7G074400, Seita.7G075800, Seita.7G075900, Seita.7G076300,
Seita.7G076500, Seita.7G079600, Seita.7G080100, Seita.7G080900, Seita.7G081000, Seita.7G083900, Seita.7G084400, Seita.7G085700, Seita.7G086300, Seita.7G086600, Seita.7G087900, Seita.7G088400, Seita.7G088800, Seita.7G089200, Seita.7G089400, Seita.7G090400, Seita.7G090600, Seita.7G091100, Seita.7G091700, Seita.7G092300, Seita.7G092400, Seita.7G093600, Seita.7G093800, Seita.7G094100, Seita.7G095000,
Seita.7G096100, Seita.7G096800, Seita.7G097900, Seita.7G098100, Seita.7G098400, Seita.7G099300, Seita.7G099400, Seita.7G100300, Seita.7G101100, Seita.7G102000, Seita.7G102800, Seita.7G103300, Seita.7G103700, Seita.7G104300, Seita.7G104400, Seita.7G104500, Seita.7G104600, Seita.7G104900, Seita.7G105200, Seita.7G106000, Seita.7G106400, Seita.7G106500, Seita.7G106700, Seita.7G107000, Seita.7G107100,
Seita.7G107700, Seita.7G108200, Seita.7G109200, Seita.7G109700, Seita.7G110500, Seita.7G110600, Seita.7G112400, Seita.7G113300, Seita.7G114100, Seita.7G114700, Seita.7G115100, Seita.7G115200, Seita.7G116100, Seita.7G116900, Seita.7G118300, Seita.7G121100, Seita.7G121300, Seita.7G124700, Seita.7G126000, Seita.7G127100, Seita.7G127200, Seita.7G127800, Seita.7G128700, Seita.7G130700, Seita.7G131900,
Seita.7G132000, Seita.7G132600, Seita.7G133500, Seita.7G133800, Seita.7G134600, Seita.7G135400, Seita.7G136800, Seita.7G138000, Seita.7G138700, Seita.7G138800, Seita.7G139500, Seita.7G139600, Seita.7G140500, Seita.7G141100, Seita.7G142700, Seita.7G145000, Seita.7G145100, Seita.7G145700, Seita.7G146900, Seita.7G147900, Seita.7G148000, Seita.7G148200, Seita.7G149500, Seita.7G153200, Seita.7G154500,
Seita.7G156900, Seita.7G157600, Seita.7G157700, Seita.7G158500, Seita.7G159700, Seita.7G160600, Seita.7G160900, Seita.7G161200, Seita.7G162400, Seita.7G163700, Seita.7G164600, Seita.7G164800, Seita.7G164900, Seita.7G165900, Seita.7G166000, Seita.7G166400, Seita.7G167800, Seita.7G168500, Seita.7G169100, Seita.7G170100, Seita.7G170500, Seita.7G170700, Seita.7G171400, Seita.7G172000, Seita.7G172300,
Seita.7G172900, Seita.7G173100, Seita.7G173400, Seita.7G177000, Seita.7G177500, Seita.7G177600, Seita.7G177700, Seita.7G177800, Seita.7G178100, Seita.7G178300, Seita.7G182400, Seita.7G184300, Seita.7G185800, Seita.7G186400, Seita.7G187000, Seita.7G187500, Seita.7G188700, Seita.7G190000, Seita.7G190200, Seita.7G190300, Seita.7G191400, Seita.7G191700, Seita.7G195100, Seita.7G195500, Seita.7G195900,
Seita.7G196500, Seita.7G196900, Seita.7G197900, Seita.7G198500, Seita.7G199000, Seita.7G199800, Seita.7G200600, Seita.7G200700, Seita.7G201900, Seita.7G202700, Seita.7G203400, Seita.7G203500, Seita.7G203600, Seita.7G205700, Seita.7G206500, Seita.7G207000, Seita.7G207900, Seita.7G210000, Seita.7G210700, Seita.7G210900, Seita.7G211300, Seita.7G211900, Seita.7G212100, Seita.7G214100, Seita.7G216400,
Seita.7G217000, Seita.7G219200, Seita.7G219400, Seita.7G221300, Seita.7G221400, Seita.7G221800, Seita.7G222300, Seita.7G223200, Seita.7G223500, Seita.7G223600, Seita.7G223900, Seita.7G224900, Seita.7G225100, Seita.7G225700, Seita.7G227200, Seita.7G227600, Seita.7G228400, Seita.7G229600, Seita.7G231300, Seita.7G232100, Seita.7G232400, Seita.7G235400, Seita.7G238200, Seita.7G238300, Seita.7G238800,
Seita.7G239200, Seita.7G239500, Seita.7G242200, Seita.7G242400, Seita.7G242600, Seita.7G242900, Seita.7G243000, Seita.7G243600, Seita.7G245400, Seita.7G249200, Seita.7G253000, Seita.7G253300, Seita.7G254100, Seita.7G254200, Seita.7G255100, Seita.7G258500, Seita.7G258800, Seita.7G259600, Seita.7G260500, Seita.7G262900, Seita.7G265700, Seita.7G266600, Seita.7G268500, Seita.7G269000, Seita.7G271300,
Seita.7G271400, Seita.7G271800, Seita.7G271900, Seita.7G272500, Seita.7G272700, Seita.7G272800, Seita.7G273000, Seita.7G273100, Seita.7G273800, Seita.7G274600, Seita.7G275000, Seita.7G275300, Seita.7G275400, Seita.7G275800, Seita.7G276300, Seita.7G276600, Seita.7G278400, Seita.7G279600, Seita.7G280600, Seita.7G280900, Seita.7G281200, Seita.7G281300, Seita.7G284100, Seita.7G284600, Seita.7G285000,
Seita.7G285300, Seita.7G285400, Seita.7G285800, Seita.7G286500, Seita.7G287300, Seita.7G287400, Seita.7G288600, Seita.7G288800, Seita.7G289700, Seita.7G290100, Seita.7G290200, Seita.7G290600, Seita.7G291400, Seita.7G291800, Seita.7G293300, Seita.7G293700, Seita.7G294400, Seita.7G296400, Seita.7G297000, Seita.7G298300, Seita.7G299100, Seita.7G299400, Seita.7G301300, Seita.7G302800, Seita.7G302900,
Seita.7G303900, Seita.7G304500, Seita.7G305000, Seita.7G305300, Seita.7G305400, Seita.7G306300, Seita.7G306900, Seita.7G307200, Seita.7G308100, Seita.7G310200, Seita.7G310400, Seita.7G310500, Seita.7G311700, Seita.7G311800, Seita.7G312000, Seita.7G312800, Seita.7G312900, Seita.7G313900, Seita.7G314900, Seita.7G315700, Seita.7G316900, Seita.7G317400, Seita.7G317900, Seita.7G319300, Seita.7G319700,
Seita.7G320200, Seita.7G320700, Seita.7G322300, Seita.7G322600, Seita.7G322800, Seita.7G325300, Seita.7G325700, Seita.7G326000, Seita.7G326200, Seita.7G326500, Seita.7G327000, Seita.7G327600, Seita.7G329100, Seita.7G329200, Seita.7G330100, Seita.7G330400, Seita.7G330700, Seita.7G330800, Seita.7G331200, Seita.7G331300, Seita.7G332200, Seita.7G332600, Seita.7G333100, Seita.7G333600, Seita.7G335500,
Seita.7G335800, Seita.8G000700, Seita.8G001800, Seita.8G001900, Seita.8G002000, Seita.8G003500, Seita.8G004100, Seita.8G004800, Seita.8G006100, Seita.8G006600, Seita.8G006800, Seita.8G008400, Seita.8G008800, Seita.8G009200, Seita.8G010900, Seita.8G012300, Seita.8G013900, Seita.8G014700, Seita.8G015900, Seita.8G016200, Seita.8G016500, Seita.8G018500, Seita.8G018700, Seita.8G020000, Seita.8G020100,
Seita.8G021100, Seita.8G021300, Seita.8G021400, Seita.8G023400, Seita.8G023700, Seita.8G023900, Seita.8G024600, Seita.8G025400, Seita.8G026400, Seita.8G026900, Seita.8G027200, Seita.8G027600, Seita.8G027800, Seita.8G027900, Seita.8G028900, Seita.8G029900, Seita.8G030600, Seita.8G033900, Seita.8G035700, Seita.8G037600, Seita.8G038400, Seita.8G039600, Seita.8G039900, Seita.8G040000, Seita.8G040300,
Seita.8G040400, Seita.8G041500, Seita.8G043600, Seita.8G044700, Seita.8G045000, Seita.8G045200, Seita.8G045400, Seita.8G045600, Seita.8G045800, Seita.8G046000, Seita.8G052000, Seita.8G052600, Seita.8G053000, Seita.8G053200, Seita.8G053300, Seita.8G053700, Seita.8G053900, Seita.8G054100, Seita.8G054200, Seita.8G054900, Seita.8G055300, Seita.8G055700, Seita.8G055800, Seita.8G056400, Seita.8G057700,
Seita.8G058000, Seita.8G058100, Seita.8G059300, Seita.8G059400, Seita.8G059600, Seita.8G062000, Seita.8G062200, Seita.8G062700, Seita.8G062900, Seita.8G063300, Seita.8G064100, Seita.8G065000, Seita.8G065700, Seita.8G065800, Seita.8G066100, Seita.8G066200, Seita.8G070100, Seita.8G070700, Seita.8G071200, Seita.8G072000, Seita.8G073400, Seita.8G073500, Seita.8G075300, Seita.8G076500, Seita.8G077000,
Seita.8G078300, Seita.8G078800, Seita.8G080400, Seita.8G080700, Seita.8G082100, Seita.8G082700, Seita.8G082800, Seita.8G083200, Seita.8G083300, Seita.8G083400, Seita.8G084700, Seita.8G085000, Seita.8G085600, Seita.8G086100, Seita.8G086200, Seita.8G088600, Seita.8G090300, Seita.8G090600, Seita.8G091600, Seita.8G091800, Seita.8G091900, Seita.8G093400, Seita.8G094400, Seita.8G096000, Seita.8G096400,
Seita.8G097600, Seita.8G099100, Seita.8G100800, Seita.8G101500, Seita.8G102100, Seita.8G104800, Seita.8G106000, Seita.8G106100, Seita.8G108200, Seita.8G108300, Seita.8G109000, Seita.8G109500, Seita.8G109700, Seita.8G109800, Seita.8G110500, Seita.8G111000, Seita.8G111600, Seita.8G111800, Seita.8G112000, Seita.8G115500, Seita.8G116200, Seita.8G116500, Seita.8G119200, Seita.8G119400, Seita.8G119500,
Seita.8G119800, Seita.8G120000, Seita.8G121100, Seita.8G121200, Seita.8G121400, Seita.8G121500, Seita.8G122200, Seita.8G123900, Seita.8G125300, Seita.8G125700, Seita.8G127300, Seita.8G128500, Seita.8G129200, Seita.8G129300, Seita.8G129600, Seita.8G129700, Seita.8G129900, Seita.8G130000, Seita.8G131200, Seita.8G131300, Seita.8G132100, Seita.8G133000, Seita.8G133200, Seita.8G133700, Seita.8G134100,
Seita.8G135000, Seita.8G135400, Seita.8G137400, Seita.8G137500, Seita.8G138300, Seita.8G140700, Seita.8G141300, Seita.8G141900, Seita.8G143200, Seita.8G143900, Seita.8G144100, Seita.8G144900, Seita.8G145100, Seita.8G145200, Seita.8G145600, Seita.8G146200, Seita.8G146400, Seita.8G146500, Seita.8G148300, Seita.8G149600, Seita.8G150100, Seita.8G150700, Seita.8G151100, Seita.8G151700, Seita.8G152900,
Seita.8G155200, Seita.8G155400, Seita.8G157200, Seita.8G157400, Seita.8G157700, Seita.8G158000, Seita.8G158200, Seita.8G158800, Seita.8G159000, Seita.8G159200, Seita.8G159900, Seita.8G160300, Seita.8G160400, Seita.8G161700, Seita.8G162300, Seita.8G163300, Seita.8G163500, Seita.8G164000, Seita.8G164100, Seita.8G164300, Seita.8G164400, Seita.8G166500, Seita.8G166600, Seita.8G167500, Seita.8G167800,
Seita.8G168500, Seita.8G169200, Seita.8G170600, Seita.8G170800, Seita.8G171100, Seita.8G172000, Seita.8G172600, Seita.8G172800, Seita.8G173100, Seita.8G173300, Seita.8G173600, Seita.8G174500, Seita.8G174700, Seita.8G175600, Seita.8G175900, Seita.8G176200, Seita.8G176500, Seita.8G176700, Seita.8G178300, Seita.8G179100, Seita.8G179200, Seita.8G180400, Seita.8G181200, Seita.8G181400, Seita.8G181800,
Seita.8G183000, Seita.8G183600, Seita.8G183700, Seita.8G185800, Seita.8G185900, Seita.8G186600, Seita.8G187700, Seita.8G188600, Seita.8G189000, Seita.8G191000, Seita.8G192300, Seita.8G192600, Seita.8G193600, Seita.8G196500, Seita.8G197100, Seita.8G197300, Seita.8G197400, Seita.8G198500, Seita.8G199000, Seita.8G199500, Seita.8G199700, Seita.8G200600, Seita.8G201600, Seita.8G202000, Seita.8G202100,
Seita.8G202200, Seita.8G202300, Seita.8G203400, Seita.8G203800, Seita.8G206400, Seita.8G207500, Seita.8G208000, Seita.8G208800, Seita.8G209100, Seita.8G209200, Seita.8G209600, Seita.8G210300, Seita.8G210500, Seita.8G211000, Seita.8G212900, Seita.8G213000, Seita.8G213400, Seita.8G213500, Seita.8G214300, Seita.8G215800, Seita.8G216500, Seita.8G216800, Seita.8G220200, Seita.8G220300, Seita.8G221300,
Seita.8G221500, Seita.8G222400, Seita.8G222900, Seita.8G223100, Seita.8G224400, Seita.8G225000, Seita.8G226000, Seita.8G227600, Seita.8G227900, Seita.8G228200, Seita.8G228300, Seita.8G229100, Seita.8G229400, Seita.8G229500, Seita.8G230400, Seita.8G232400, Seita.8G232700, Seita.8G234000, Seita.8G236800, Seita.8G237300, Seita.8G237900, Seita.8G239500, Seita.8G239600, Seita.8G239700, Seita.8G239800,
Seita.8G241000, Seita.8G242900, Seita.8G243200, Seita.8G245300, Seita.8G245700, Seita.8G245800, Seita.8G246200, Seita.8G247700, Seita.8G250000, Seita.8G250100, Seita.8G250300, Seita.8G250500, Seita.8G250800, Seita.8G251000, Seita.8G252600, Seita.8G252800, Seita.8G252900, Seita.8G253000, Seita.9G000400, Seita.9G000700, Seita.9G002100, Seita.9G002300, Seita.9G002400, Seita.9G002600, Seita.9G002900,
Seita.9G003500, Seita.9G003600, Seita.9G004400, Seita.9G006400, Seita.9G007500, Seita.9G007800, Seita.9G009300, Seita.9G009600, Seita.9G009800, Seita.9G010300, Seita.9G012200, Seita.9G012300, Seita.9G012400, Seita.9G014800, Seita.9G015200, Seita.9G017400, Seita.9G017500, Seita.9G018000, Seita.9G020900, Seita.9G021000, Seita.9G021500, Seita.9G021600, Seita.9G021800, Seita.9G022200, Seita.9G022500,
Seita.9G022900, Seita.9G024300, Seita.9G026200, Seita.9G026800, Seita.9G027400, Seita.9G027600, Seita.9G027900, Seita.9G028000, Seita.9G031900, Seita.9G032700, Seita.9G033200, Seita.9G033700, Seita.9G034200, Seita.9G034400, Seita.9G035000, Seita.9G035100, Seita.9G036100, Seita.9G036800, Seita.9G037600, Seita.9G037700, Seita.9G037900, Seita.9G038300, Seita.9G040600, Seita.9G042300, Seita.9G042600,
Seita.9G042700, Seita.9G044000, Seita.9G044500, Seita.9G044600, Seita.9G044800, Seita.9G045500, Seita.9G046300, Seita.9G046700, Seita.9G047100, Seita.9G047200, Seita.9G050000, Seita.9G050200, Seita.9G050300, Seita.9G050400, Seita.9G050900, Seita.9G052800, Seita.9G053200, Seita.9G055400, Seita.9G055900, Seita.9G056500, Seita.9G057100, Seita.9G058500, Seita.9G058900, Seita.9G059300, Seita.9G059600,
Seita.9G059700, Seita.9G060000, Seita.9G060900, Seita.9G061400, Seita.9G061800, Seita.9G062000, Seita.9G063800, Seita.9G066900, Seita.9G067100, Seita.9G068700, Seita.9G069000, Seita.9G070100, Seita.9G070400, Seita.9G070600, Seita.9G070700, Seita.9G070900, Seita.9G071000, Seita.9G071800, Seita.9G073100, Seita.9G075500, Seita.9G077800, Seita.9G077900, Seita.9G085100, Seita.9G085300, Seita.9G087300,
Seita.9G088800, Seita.9G091100, Seita.9G091500, Seita.9G093200, Seita.9G093300, Seita.9G093800, Seita.9G096200, Seita.9G097200, Seita.9G097600, Seita.9G098500, Seita.9G100400, Seita.9G100700, Seita.9G102100, Seita.9G103300, Seita.9G104600, Seita.9G105000, Seita.9G105200, Seita.9G105500, Seita.9G108000, Seita.9G108800, Seita.9G109100, Seita.9G110800, Seita.9G110900, Seita.9G111200, Seita.9G112000,
Seita.9G112100, Seita.9G112900, Seita.9G116200, Seita.9G116300, Seita.9G118100, Seita.9G118900, Seita.9G119100, Seita.9G121800, Seita.9G122100, Seita.9G122200, Seita.9G122400, Seita.9G123800, Seita.9G124600, Seita.9G124700, Seita.9G125100, Seita.9G125500, Seita.9G125600, Seita.9G125900, Seita.9G126500, Seita.9G127400, Seita.9G127500, Seita.9G128000, Seita.9G128100, Seita.9G128200, Seita.9G128500,
Seita.9G129500, Seita.9G130000, Seita.9G131700, Seita.9G132300, Seita.9G132600, Seita.9G133100, Seita.9G133700, Seita.9G135600, Seita.9G137000, Seita.9G140600, Seita.9G141300, Seita.9G141500, Seita.9G143700, Seita.9G143800, Seita.9G144200, Seita.9G144300, Seita.9G144600, Seita.9G145000, Seita.9G145400, Seita.9G145500, Seita.9G145700, Seita.9G145800, Seita.9G147400, Seita.9G147600, Seita.9G149700,
Seita.9G152100, Seita.9G152300, Seita.9G153200, Seita.9G153500, Seita.9G153600, Seita.9G154100, Seita.9G155100, Seita.9G156700, Seita.9G157300, Seita.9G157400, Seita.9G158100, Seita.9G158200, Seita.9G158400, Seita.9G158600, Seita.9G160400, Seita.9G161100, Seita.9G161400, Seita.9G161800, Seita.9G161900, Seita.9G162700, Seita.9G163000, Seita.9G163900, Seita.9G165400, Seita.9G165900, Seita.9G166100,
Seita.9G166900, Seita.9G167600, Seita.9G169200, Seita.9G170100, Seita.9G170500, Seita.9G171700, Seita.9G172800, Seita.9G173600, Seita.9G174100, Seita.9G174800, Seita.9G175000, Seita.9G175500, Seita.9G175600, Seita.9G175900, Seita.9G177200, Seita.9G177300, Seita.9G177400, Seita.9G178000, Seita.9G178100, Seita.9G178500, Seita.9G179200, Seita.9G179700, Seita.9G180600, Seita.9G180700, Seita.9G182900,
Seita.9G183100, Seita.9G183200, Seita.9G183400, Seita.9G183500, Seita.9G183800, Seita.9G185400, Seita.9G186800, Seita.9G187000, Seita.9G188000, Seita.9G188200, Seita.9G188900, Seita.9G190500, Seita.9G190600, Seita.9G191700, Seita.9G192200, Seita.9G193800, Seita.9G193900, Seita.9G194100, Seita.9G194400, Seita.9G195200, Seita.9G196100, Seita.9G196200, Seita.9G196300, Seita.9G196400, Seita.9G196500,
Seita.9G197100, Seita.9G197200, Seita.9G197400, Seita.9G198700, Seita.9G199500, Seita.9G200500, Seita.9G201500, Seita.9G203000, Seita.9G203100, Seita.9G203800, Seita.9G204600, Seita.9G206100, Seita.9G206200, Seita.9G206500, Seita.9G206700, Seita.9G206800, Seita.9G208300, Seita.9G208900, Seita.9G209000, Seita.9G210100, Seita.9G210200, Seita.9G210700, Seita.9G212600, Seita.9G213100, Seita.9G213600,
Seita.9G214700, Seita.9G215300, Seita.9G215700, Seita.9G216000, Seita.9G216800, Seita.9G218100, Seita.9G218400, Seita.9G218500, Seita.9G219300, Seita.9G219400, Seita.9G220400, Seita.9G221100, Seita.9G222400, Seita.9G222500, Seita.9G223100, Seita.9G224500, Seita.9G224800, Seita.9G225500, Seita.9G225700, Seita.9G226500, Seita.9G226600, Seita.9G227700, Seita.9G229900, Seita.9G231200, Seita.9G231500,
Seita.9G231900, Seita.9G232900, Seita.9G233100, Seita.9G236300, Seita.9G236700, Seita.9G238100, Seita.9G238200, Seita.9G238300, Seita.9G238500, Seita.9G238600, Seita.9G239300, Seita.9G239600, Seita.9G240100, Seita.9G240200, Seita.9G240900, Seita.9G242100, Seita.9G242500, Seita.9G242700, Seita.9G243300, Seita.9G244900, Seita.9G245200, Seita.9G245500, Seita.9G245800, Seita.9G245900, Seita.9G246300,
Seita.9G246800, Seita.9G248500, Seita.9G248800, Seita.9G249000, Seita.9G249100, Seita.9G249400, Seita.9G251100, Seita.9G251500, Seita.9G251600, Seita.9G251900, Seita.9G252000, Seita.9G252300, Seita.9G253400, Seita.9G255500, Seita.9G255800, Seita.9G256500, Seita.9G258100, Seita.9G258200, Seita.9G261800, Seita.9G263000, Seita.9G263100, Seita.9G263500, Seita.9G264300, Seita.9G264900, Seita.9G265100,
Seita.9G265400, Seita.9G265600, Seita.9G265900, Seita.9G266300, Seita.9G268000, Seita.9G271400, Seita.9G272800, Seita.9G273200, Seita.9G275100, Seita.9G276200, Seita.9G277800, Seita.9G277900, Seita.9G278100, Seita.9G278600, Seita.9G278800, Seita.9G279000, Seita.9G279200, Seita.9G281000, Seita.9G281500, Seita.9G281600, Seita.9G282400, Seita.9G282600, Seita.9G283800, Seita.9G284200, Seita.9G285900,
Seita.9G287000, Seita.9G288600, Seita.9G288800, Seita.9G289400, Seita.9G289800, Seita.9G289900, Seita.9G290900, Seita.9G291300, Seita.9G291700, Seita.9G292400, Seita.9G293300, Seita.9G294400, Seita.9G294800, Seita.9G295300, Seita.9G295700, Seita.9G296000, Seita.9G296400, Seita.9G296900, Seita.9G297300, Seita.9G298300, Seita.9G298500, Seita.9G300400, Seita.9G302100, Seita.9G303500, Seita.9G303700,
Seita.9G304000, Seita.9G304500, Seita.9G306300, Seita.9G307200, Seita.9G308200, Seita.9G308300, Seita.9G309200, Seita.9G309400, Seita.9G310100, Seita.9G310900, Seita.9G311300, Seita.9G311600, Seita.9G311700, Seita.9G312900, Seita.9G313300, Seita.9G314600, Seita.9G315300, Seita.9G315500, Seita.9G316400, Seita.9G318400, Seita.9G319100, Seita.9G319700, Seita.9G320300, Seita.9G320400, Seita.9G321800,
Seita.9G322000, Seita.9G322500, Seita.9G322700, Seita.9G325600, Seita.9G326400, Seita.9G326800, Seita.9G327900, Seita.9G328100, Seita.9G330200, Seita.9G331500, Seita.9G331600, Seita.9G332400, Seita.9G332700, Seita.9G333600, Seita.9G334800, Seita.9G334900, Seita.9G336400, Seita.9G336800, Seita.9G337400, Seita.9G337500, Seita.9G338000, Seita.9G338400, Seita.9G339400, Seita.9G340100, Seita.9G340200,
Seita.9G342400, Seita.9G342700, Seita.9G343100, Seita.9G343800, Seita.9G344800, Seita.9G344900, Seita.9G345200, Seita.9G347200, Seita.9G348100, Seita.9G348200, Seita.9G349100, Seita.9G349500, Seita.9G349900, Seita.9G350200, Seita.9G350500, Seita.9G350600, Seita.9G352100, Seita.9G353000, Seita.9G353500, Seita.9G353600, Seita.9G354300, Seita.9G354400, Seita.9G354700, Seita.9G354800, Seita.9G354900,
Seita.9G357300, Seita.9G357400, Seita.9G359700, Seita.9G360600, Seita.9G361400, Seita.9G362300, Seita.9G362400, Seita.9G363100, Seita.9G363700, Seita.9G364100, Seita.9G366200, Seita.9G366400, Seita.9G366800, Seita.9G366900, Seita.9G367500, Seita.9G367700, Seita.9G370300, Seita.9G370400, Seita.9G370900, Seita.9G372500, Seita.9G374400, Seita.9G374700, Seita.9G377700, Seita.9G378900, Seita.9G379500,
Seita.9G380300, Seita.9G380400, Seita.9G381600, Seita.9G382000, Seita.9G382200, Seita.9G383600, Seita.9G384200, Seita.9G384300, Seita.9G384500, Seita.9G385000, Seita.9G385100, Seita.9G387000, Seita.9G390400, Seita.9G390500, Seita.9G391800, Seita.9G392300, Seita.9G392900, Seita.9G393800, Seita.9G394900, Seita.9G395800, Seita.9G396200, Seita.9G397600, Seita.9G398600, Seita.9G398700, Seita.9G399900,
Seita.9G400000, Seita.9G400100, Seita.9G400200, Seita.9G400800, Seita.9G401100, Seita.9G402400, Seita.9G403300, Seita.9G403400, Seita.9G403500, Seita.9G404300, Seita.9G405500, Seita.9G405900, Seita.9G407100, Seita.9G407300, Seita.9G407800, Seita.9G410100, Seita.9G410300, Seita.9G410400, Seita.9G412100, Seita.9G412300, Seita.9G412500, Seita.9G412600, Seita.9G413400, Seita.9G413800, Seita.9G414900,
Seita.9G415300, Seita.9G416200, Seita.9G418600, Seita.9G419600, Seita.9G421600, Seita.9G421700, Seita.9G421800, Seita.9G422500, Seita.9G423000, Seita.9G423500, Seita.9G424500, Seita.9G424600, Seita.9G425500, Seita.9G425800, Seita.9G428300, Seita.9G432900, Seita.9G434400, Seita.9G435900, Seita.9G437800, Seita.9G438600, Seita.9G439000, Seita.9G439100, Seita.9G439400, Seita.9G440400, Seita.9G444900,
Seita.9G445000, Seita.9G445500, Seita.9G445600, Seita.9G446600, Seita.9G447200, Seita.9G449100, Seita.9G449800, Seita.9G450400, Seita.9G450500, Seita.9G450900, Seita.9G451400, Seita.9G451500, Seita.9G452200, Seita.9G452500, Seita.9G452600, Seita.9G453500, Seita.9G454400, Seita.9G456300, Seita.9G457800, Seita.9G457900, Seita.9G458300, Seita.9G460300, Seita.9G462100, Seita.9G462600, Seita.9G464700,
Seita.9G465400, Seita.9G466700, Seita.9G466800, Seita.9G466900, Seita.9G468500, Seita.9G468700, Seita.9G469900, Seita.9G470100, Seita.9G470400, Seita.9G471300, Seita.9G472300, Seita.9G472700, Seita.9G474300, Seita.9G475600, Seita.9G476400, Seita.9G476600, Seita.9G478900, Seita.9G483200, Seita.9G483400, Seita.9G484000, Seita.9G484500, Seita.9G485300, Seita.9G485900, Seita.9G486300, Seita.9G486400,
Seita.9G488900, Seita.9G490600, Seita.9G491500, Seita.9G493100, Seita.9G493800, Seita.9G494200, Seita.9G495000, Seita.9G495800, Seita.9G496900, Seita.9G497300, Seita.9G498300, Seita.9G499200, Seita.9G500600, Seita.9G501200, Seita.9G502400, Seita.9G502500, Seita.9G502600, Seita.9G502800, Seita.9G503900, Seita.9G506500, Seita.9G507700, Seita.9G508100, Seita.9G511200, Seita.9G513400, Seita.9G513500,
Seita.9G513600, Seita.9G513800, Seita.9G517000, Seita.9G518000, Seita.9G519300, Seita.9G519600, Seita.9G521700, Seita.9G521800, Seita.9G522700, Seita.9G522900, Seita.9G523300, Seita.9G523700, Seita.9G524100, Seita.9G524300, Seita.9G526000, Seita.9G526500, Seita.9G527000, Seita.9G527600, Seita.9G527700, Seita.9G528000, Seita.9G528100, Seita.9G529100, Seita.9G529300, Seita.9G529700, Seita.9G530300,
Seita.9G531300, Seita.9G533400, Seita.9G533500, Seita.9G534000, Seita.9G534400, Seita.9G535000, Seita.9G535400, Seita.9G536100, Seita.9G538300, Seita.9G538600, Seita.9G541200, Seita.9G543000, Seita.9G544300, Seita.9G544500, Seita.9G545300, Seita.9G546500, Seita.9G547100, Seita.9G548200, Seita.9G548300, Seita.9G548400, Seita.9G548500, Seita.9G548700, Seita.9G548900, Seita.9G550300, Seita.9G551600,
Seita.9G552900, Seita.9G554500, Seita.9G554600, Seita.9G554800, Seita.9G556400, Seita.9G557000, Seita.9G557500, Seita.9G558000, Seita.9G558200, Seita.9G559600, Seita.9G560700, Seita.9G561600, Seita.9G562300, Seita.9G562600, Seita.9G562800, Seita.9G563200, Seita.9G564400, Seita.9G564600, Seita.9G565000, Seita.9G565300, Seita.9G565400, Seita.9G566500, Seita.9G567500, Seita.9G567600, Seita.9G568100,
Seita.9G568900, Seita.9G569400, Seita.9G569700, Seita.9G570400, Seita.9G570500, Seita.9G571300, Seita.9G572000, Seita.9G572100, Seita.9G572300, Seita.9G572400, Seita.9G574600, Seita.9G575200, Seita.9G575500, Seita.9G575600, Seita.9G576000, Seita.9G577800, Seita.9G578000, Seita.9G579000, Seita.9G580800, Seita.9G581300, Seita.J000100, Seita.J000500, Seita.J001100, Seita.J003000, Seita.J004100,
Seita.J004400, Seita.J011800, Seita.J012100, Seita.J022200, Seita.J022400, Seita.J024300, Seita.J024500, Seita.J024900, Seita.J025000, Seita.J026000, Seita.J026100, Seita.J026300, Seita.J026400, Seita.J026900, Seita.J027400, Seita.J027700, Seita.J028100, Seita.J029700, Seita.J029900, Seita.J031600, Seita.J031900
